Carotenoid biosynthesis in unclassified Bacteroides (metagenomic species pangenome msp_0219)
Subsystem of Gut microbiome atlas model msp_0219, a genome-scale metabolic model of unclassified Bacteroides (metagenomic species pangenome msp_0219). It holds 5 reactions.
The model file names no subsystems; reactions are grouped by the subsystem or pathway that their identifiers have in BiGG, VMH, KEGG or MetaCyc, so a group may be only a fragment of its pathway.

1. rxn07352, EC 2.1.1.-
   S-Adenosyl-L-methionine + 3,4-Dehydrorhodopin => S-Adenosyl-homocysteine + H+ + Anhydrorhodovibrin  (cytosol)

2. rxn07355, EC 2.1.1.-
   S-Adenosyl-L-methionine + Hydroxyspirilloxanthin => S-Adenosyl-homocysteine + H+ + Spirilloxanthin  (cytosol)

3. rxn07358, EC 2.1.1.-
   S-Adenosyl-L-methionine + Rhodopin => S-Adenosyl-homocysteine + H+ + 3,4-Dihydroanhydrorhodovibrin  (cytosol)

4. rxn07360, EC 2.1.1.-
   S-Adenosyl-L-methionine + 3',4'-Dihydrorhodovibrin => S-Adenosyl-homocysteine + H+ + 3,4,3',4'-Tetrahydrospirilloxanthin  (cytosol)

5. rxn07366, EC 2.1.1.-
   S-Adenosyl-L-methionine + Demethylspheroidene => S-Adenosyl-homocysteine + H+ + Spheroidene  (cytosol)